Organism: Setaria italica
Source: PlantRegMap
Method: promoter motif matches that lie in conserved elements or pass the FunTFBS conservation filter

Targets with a functional binding site (FunTFBS) (19):
Seita.1G241300, Seita.2G115400, Seita.2G309600, Seita.2G320200, Seita.2G397800, Seita.3G140200, Seita.3G140300, Seita.3G180300, Seita.3G273500, Seita.3G326500, Seita.4G037400, Seita.4G260200, Seita.5G445200, Seita.5G464000, Seita.5G467000, Seita.8G239800, Seita.9G020000, Seita.9G146300, Seita.9G200500

Targets with a motif in a conserved element (67):
Seita.3G146500, Seita.2G362400, Seita.7G282900, Seita.8G063300, Seita.3G205200, Seita.9G550800, Seita.2G405700, Seita.2G443600, Seita.9G133800, Seita.2G188000, Seita.1G330500, Seita.5G055600, Seita.4G092500, Seita.7G130600, Seita.6G109700, Seita.1G121500, Seita.4G129400, Seita.2G037500, Seita.1G055600, Seita.9G052500, Seita.5G360300, Seita.3G173900, Seita.3G160200, Seita.6G164900, Seita.5G200400,
Seita.3G346300, Seita.3G211900, Seita.5G283200, Seita.1G177000, Seita.3G146800, Seita.7G029300, Seita.7G217600, Seita.6G010300, Seita.5G404200, Seita.2G409600, Seita.3G337800, Seita.7G323300, Seita.5G456600, Seita.3G147100, Seita.7G274300, Seita.5G423200, Seita.5G055500, Seita.2G007300, Seita.3G263500, Seita.9G052600, Seita.6G155800, Seita.2G405600, Seita.4G210900, Seita.2G200600, Seita.6G193700,
Seita.3G000900, Seita.5G241000, Seita.5G279700, Seita.2G258500, Seita.4G248500, Seita.9G194700, Seita.7G321000, Seita.1G309500, Seita.4G136600, Seita.3G036300, Seita.3G179600, Seita.7G076700, Seita.9G094400, Seita.3G084800, Seita.9G201100, Seita.1G248300, Seita.1G082500

Regulon: Seita.4G060700 targets
